293424.5 (emmamglass/bacterialvaginosis_interactions): Exchange and demand reactions
Organism: uncultured Gardnerella sp.
115 reactions.

Boundary reactions, cytosol, leaves the system: Biomass.

Boundary reactions, extracellular, both ways: dAMP; Sulfate; N-Acetyl-D-glucosamine(anhydrous)N-Acetylmuramyl-tripeptide; K+; L-ala-L-gln; Lotaustralin; L-ala-L-thr; Acetyl-ACP; Farnesyldiphosphate; Tetradecenoyl-CoA; Oxaloacetate; Mn2+; Cl-; Na+; Farnesylfarnesylgeraniol; Tetrathionate; Mg; FADH2; Selenite; TPP; Sphinganine 1-phosphate; Ala-Ala; 3MOP; Co3+; fructoselysine; Canavanine; UDP-N-acetylglucosamine; Quinolinate; 3-Methyl-2-oxobutanoate; L-met-L-ala; L-Prolinylglycine; Glycerophosphoglycerol; L-ala-L-his; L-Malate; L-ala-L-leu; 5-10-Methylenetetrahydrofolate; Dethiobiotin; Selenocysteine; kdo2-lipid iva; Ca2+; L-alanine-D-glutamate-meso-2,6-diaminoheptanedioate-D-alanine; 3-Oxalomalate; Malonyl-CoA; tetracosanoate; fe3; hexadecanoyl-acp; H+; H2O; Sulfite; methymenaquinol 7; L-Alanine; L-Arginine; L-Asparagine; L-Aspartate; L-Cysteine; L-Glutamine; L-Glutamate; Glycine; L-Histidine; L-Isoleucine; L-Leucine; L-Lysine; L-Methionine; L-Phenylalanine; L-Proline; L-Serine; L-Threonine; L-Tryptophan; L-Tyrosine; L-Valine; D-Glucose; Co2+; Fe2+; N2; 5-Methyltetrahydrofolate; UDP-2,3-bis(3-hydroxytetradecanoyl)glucosamine; Putrescine; Succinate; PACT; Niacin; LL-2,6-Diaminopimelate; Prephenate; 4-Hydroxybutanoate; Catechol; 2-Hydroxybutyrate; Galactose; Dephospho-CoA; N-Acetylputrescine; NH3; Phosphopantetheine; FAD; L-alanine-D-glutamate-meso-2,6-diaminoheptanedioate; octanoate; O2; Selenate; 6-hydroxymethyl dihydropterin; CMP-KDO.

Boundary reactions, extracellular, leaves the system: Quercetin; Oxalate; Isocitrate; quercetin 3 3',4',7-tetrasulfate; 6-Phospho-D-gluconate; Formate; UMP; 2-Oxoglutarate; Phosphate; Fumarate; Cytochrome c3+; Uracil; Cysteamine; UTP; Dihydroneopterin; N-Acetyl-D-glucosamine(anhydrous)N-Acetylmuramic acid; UDP-galactose.